Organism: Melospiza melodia. Proteins placed by automatic annotation (unreviewed entries).

Sub-pathway: FAD from FMN
Step 1 of 1: FAD synthase (EC 2.7.7.2). Genes: Flad1 (MELMEL_R03079, A0A7K4PU15)
  FMN + ATP + H(+) = FAD + diphosphate [RHEA:17237]

Pathway: FAD biosynthesis (cofactor biosynthesis) in Melospiza melodia.
